Aminoacyl-tRNA biosynthesis - Pseudooceanicola spongiae
KEGG pathway pshq00970
Organism: Pseudooceanicola spongiae (Prokaryotes > Bacteria > Alphaproteobacteria > Pseudooceanicola)
Derived from the reference map by orthology, which does not show that the pathway is active here.
Class: Genetic Information Processing > Translation

[Reactions]
L-Tyrosine => L-Tyrosyl-tRNA(Tyr). ATP + L-Tyrosine + tRNA(Tyr) <=> AMP + Diphosphate + L-Tyrosyl-tRNA(Tyr) (R02918, EC 6.1.1.1). Catalysed by tyrosyl-tRNA synthetase: F3W81_03345.
L-Alanine => L-Alanyl-tRNA. ATP + L-Alanine + tRNA(Ala) <=> AMP + Diphosphate + L-Alanyl-tRNA (R03038, EC 6.1.1.7). Catalysed by alanyl-tRNA synthetase: alaS (F3W81_05310).
L-Arginine => L-Arginyl-tRNA(Arg). ATP + L-Arginine + tRNA(Arg) <=> AMP + Diphosphate + L-Arginyl-tRNA(Arg) (R03646, EC 6.1.1.19). Catalysed by arginyl-tRNA synthetase: F3W81_05495.
L-Asparaginyl-tRNA(Asn) => L-Aspartyl-tRNA(Asn). L-Asparaginyl-tRNA(Asn) + L-Glutamate + Orthophosphate + ADP <=> L-Aspartyl-tRNA(Asn) + L-Glutamine + ATP + H2O (R04212, EC 6.3.5.6). Catalysed by aspartyl-tRNA(Asn)/glutamyl-tRNA(Gln) amidotransferase subunit A: F3W81_08355, F3W81_16115, gatA (F3W81_18090); aspartyl-tRNA(Asn)/glutamyl-tRNA(Gln) amidotransferase subunit B: gatB (F3W81_07510); aspartyl-tRNA(Asn)/glutamyl-tRNA(Gln) amidotransferase subunit C: gatC (F3W81_18085).
L-Cysteine => L-Cysteinyl-tRNA(Cys). ATP + L-Cysteine + tRNA(Cys) <=> AMP + Diphosphate + L-Cysteinyl-tRNA(Cys) (R03650, EC 6.1.1.16). Catalysed by cysteinyl-tRNA synthetase: F3W81_02600.
Glutaminyl-tRNA => L-Glutamyl-tRNA(Gln). Glutaminyl-tRNA + L-Glutamate + Orthophosphate + ADP <=> L-Glutamyl-tRNA(Gln) + L-Glutamine + ATP + H2O (R03905, EC 6.3.5.7). Catalysed by aspartyl-tRNA(Asn)/glutamyl-tRNA(Gln) amidotransferase subunit A: F3W81_08355, F3W81_16115, gatA; aspartyl-tRNA(Asn)/glutamyl-tRNA(Gln) amidotransferase subunit B: gatB; aspartyl-tRNA(Asn)/glutamyl-tRNA(Gln) amidotransferase subunit C: gatC.
Glycine => Glycyl-tRNA(Gly). ATP + Glycine + tRNA(Gly) <=> AMP + Diphosphate + Glycyl-tRNA(Gly) (R03654, EC 6.1.1.14). Catalysed by glycyl-tRNA synthetase alpha chain: F3W81_09580; glycyl-tRNA synthetase beta chain: F3W81_09565.
L-Histidine => L-Histidyl-tRNA(His). ATP + L-Histidine + tRNA(His) <=> AMP + Diphosphate + L-Histidyl-tRNA(His) (R03655, EC 6.1.1.21). Catalysed by histidyl-tRNA synthetase: F3W81_20455.
L-Isoleucine => L-Isoleucyl-tRNA(Ile). ATP + L-Isoleucine + tRNA(Ile) <=> AMP + Diphosphate + L-Isoleucyl-tRNA(Ile) (R03656, EC 6.1.1.5). Catalysed by isoleucyl-tRNA synthetase: F3W81_08730.
L-Leucine => L-Leucyl-tRNA. ATP + L-Leucine + tRNA(Leu) <=> AMP + Diphosphate + L-Leucyl-tRNA (R03657, EC 6.1.1.4). Catalysed by leucyl-tRNA synthetase: F3W81_16040.
L-Lysine => L-Lysyl-tRNA. ATP + L-Lysine + tRNA(Lys) <=> AMP + Diphosphate + L-Lysyl-tRNA (R03658, EC 6.1.1.6). Catalysed by lysyl-tRNA synthetase, class I: F3W81_12170.
L-Methionine => L-Methionyl-tRNA. ATP + L-Methionine + tRNA(Met) <=> AMP + Diphosphate + L-Methionyl-tRNA (R03659, EC 6.1.1.10). Catalysed by methionyl-tRNA synthetase: F3W81_08250.
L-Methionyl-tRNA + 10-Formyltetrahydrofolate <=> Tetrahydrofolate + N-Formylmethionyl-tRNA (R03940, EC 2.1.2.9). Catalysed by methionyl-tRNA formyltransferase: F3W81_13795.
L-Phenylalanine => L-Phenylalanyl-tRNA(Phe). ATP + L-Phenylalanine + tRNA(Phe) <=> AMP + Diphosphate + L-Phenylalanyl-tRNA(Phe) (R03660, EC 6.1.1.20). Catalysed by phenylalanyl-tRNA synthetase alpha chain: pheS (F3W81_17150); phenylalanyl-tRNA synthetase beta chain: F3W81_17165.
L-Proline => L-Prolyl-tRNA(Pro). ATP + L-Proline + tRNA(Pro) <=> AMP + Diphosphate + L-Prolyl-tRNA(Pro) (R03661, EC 6.1.1.15). Catalysed by prolyl-tRNA synthetase: F3W81_11865.
L-Serine => L-Seryl-tRNA(Ser). ATP + L-Serine + tRNA(Ser) <=> AMP + Diphosphate + L-Seryl-tRNA(Ser) (R03662, EC 6.1.1.11). Catalysed by seryl-tRNA synthetase: serS (F3W81_02065).
L-Threonine => L-Threonyl-tRNA(Thr). ATP + L-Threonine + tRNA(Thr) <=> AMP + Diphosphate + L-Threonyl-tRNA(Thr) (R03663, EC 6.1.1.3). Catalysed by threonyl-tRNA synthetase: thrS (F3W81_10445).
L-Tryptophan => L-Tryptophanyl-tRNA(Trp). ATP + L-Tryptophan + tRNA(Trp) <=> AMP + Diphosphate + L-Tryptophanyl-tRNA(Trp) (R03664, EC 6.1.1.2). Catalysed by tryptophanyl-tRNA synthetase: trpS (F3W81_00165), trpS (F3W81_10690).
L-Valine => L-Valyl-tRNA(Val). ATP + L-Valine + tRNA(Val) <=> AMP + Diphosphate + L-Valyl-tRNA(Val) (R03665, EC 6.1.1.9). Catalysed by valyl-tRNA synthetase: F3W81_08610.
L-Aspartate => L-Aspartyl-tRNA(Asp). tRNA(Asp) + L-Aspartate + ATP <=> L-Aspartyl-tRNA(Asp) + Diphosphate + AMP (R05577, EC 6.1.1.12). Catalysed by aspartyl-tRNA synthetase: aspS (F3W81_10720).
L-Glutamate => L-Glutamyl-tRNA(Glu). tRNA(Glu) + L-Glutamate + ATP <=> L-Glutamyl-tRNA(Glu) + Diphosphate + AMP (R05578, EC 6.1.1.17). Catalysed by glutamyl-tRNA synthetase: F3W81_02895, F3W81_12465.
L-Serine => L-Seryl-tRNA(Sec). ATP + L-Serine + tRNA(Sec) <=> AMP + Diphosphate + L-Seryl-tRNA(Sec) (R08218, EC 6.1.1.11). Catalysed by seryl-tRNA synthetase: serS.

[Other genes on the map]
F3W81_16625: tRNA-Ala [K14218]
F3W81_01100: tRNA-Ala [K14218]
F3W81_13030: tRNA-Ala [K14218]
F3W81_17530: tRNA-Ala [K14218]
F3W81_16725: tRNA-Arg [K14219]
F3W81_12350: tRNA-Arg [K14219]
F3W81_04575: tRNA-Arg [K14219]
F3W81_19885: tRNA-Arg [K14219]
F3W81_03985: tRNA-Asn [K14220]
F3W81_03110: tRNA-Asp [K14221]
F3W81_03115: tRNA-Asp [K14221]
F3W81_09865: tRNA-Cys [K14222]
F3W81_19480: tRNA-Gln [K14223]
F3W81_07815: tRNA-Glu [K14224]
F3W81_07820: tRNA-Glu [K14224]
F3W81_05405: tRNA-Gly [K14225]
F3W81_07730: tRNA-Gly [K14225]
F3W81_07735: tRNA-Gly [K14225]
F3W81_00885: tRNA-Gly [K14225]
F3W81_08065: tRNA-His [K14226]
F3W81_01095: tRNA-Ile [K14227]
F3W81_13035: tRNA-Ile [K14227]
F3W81_17525: tRNA-Ile [K14227]
F3W81_02185: tRNA-Leu [K14228]
F3W81_09465: tRNA-Leu [K14228]
F3W81_06315: tRNA-Leu [K14228]
F3W81_15645: tRNA-Leu [K14228]
F3W81_08570: tRNA-Leu [K14228]
F3W81_14070: tRNA-Lys [K14229]
F3W81_04040: tRNA-Ile [K14230]
F3W81_16475: tRNA-Met [K14230]
F3W81_17555: tRNA-Met [K14230]
F3W81_01075: tRNA-Phe [K14231]
F3W81_05460: tRNA-Pro [K14232]
F3W81_17515: tRNA-Pro [K14232]
F3W81_02985: tRNA-Pro [K14232]
F3W81_04780: tRNA-Ser [K14233]
F3W81_11710: tRNA-Ser [K14233]
F3W81_18515: tRNA-Ser [K14233]
F3W81_04230: tRNA-Ser [K14233]
F3W81_14935: tRNA-Thr [K14234]
F3W81_09295: tRNA-Thr [K14234]
F3W81_01005: tRNA-Thr [K14234]
F3W81_19540: tRNA-Trp [K14235]
F3W81_01445: tRNA-Tyr [K14236]
F3W81_06575: tRNA-Val [K14237]
F3W81_13095: tRNA-Val [K14237]
F3W81_06895: tRNA-Val [K14237]
